Chlorocyclohexane and chlorobenzene degradation - Calycomorphotria hydatis
KEGG pathway chya00361
Organism: Calycomorphotria hydatis (Prokaryotes > Bacteria > Planctomycetota > Calycomorphotria)
The steps and any description are KEGG's general ones. This genome's genes are matched to them by orthology.
Class: Metabolism > Xenobiotics biodegradation and metabolism

## Reactions
- 2,5-Dichloro-carboxymethylenebut-2-en-4-olide => 2,5-Dichloro-4-oxohex-2-enedioate. 2,5-Dichloro-carboxymethylenebut-2-en-4-olide + H2O <=> 2,5-Dichloro-4-oxohex-2-enedioate (R06835, EC 3.1.1.45). Catalysed by carboxymethylenebutenolidase: clcD (V22_21190).
- cis-2-Chloro-4-carboxymethylenebut-2-en-1,4-olide => 2-Chloromaleylacetate. cis-2-Chloro-4-carboxymethylenebut-2-en-1,4-olide + H2O <=> 2-Chloromaleylacetate (R05511, EC 3.1.1.45). Catalysed by carboxymethylenebutenolidase: clcD.
- trans-4-Carboxymethylenebut-2-en-4-olide => 2-Maleylacetate. trans-4-Carboxymethylenebut-2-en-4-olide + H2O <=> 2-Maleylacetate (R06838, EC 3.1.1.45). Catalysed by carboxymethylenebutenolidase: clcD.
- cis-4-Carboxymethylenebut-2-en-4-olide => 2-Maleylacetate. cis-4-Carboxymethylenebut-2-en-4-olide + H2O <=> 2-Maleylacetate (R03893, EC 3.1.1.45). Catalysed by carboxymethylenebutenolidase: clcD.
- Protoanemonin => cis-Acetylacrylate. Protoanemonin + H2O <=> cis-Acetylacrylate (R05510, EC 3.1.1.45). Catalysed by carboxymethylenebutenolidase: clcD.
- 2,3,5-Trichlorodienelactone => 2,3,5-Trichloromaleylacetate. 2,3,5-Trichlorodienelactone + H2O <=> 2,3,5-Trichloromaleylacetate (R09136, EC 3.1.1.45). Catalysed by carboxymethylenebutenolidase: clcD.

## Compounds on the reference map, across all species
CO2; Succinate; Catechol; Phenol; Glycolate; Hydroquinone; 2-Hydroxymuconate semialdehyde; Benzene; 4-Chlorophenol; 2-Maleylacetate; 4-Chlorocatechol; Pentachlorophenol; 2,4-Dichlorophenol; Benzene-1,2,4-triol; 3,5-Dichlorocatechol; Tetrachlorohydroquinone; 2-Chloro-cis,cis-muconate; 3-Chloro-cis,cis-muconate; 2,4-Dichlorophenoxyacetate; 2,4-Dichloro-cis,cis-muconate; cis-1,2-Dihydrobenzene-1,2-diol; cis-4-Carboxymethylenebut-2-en-4-olide; 2-Chloro-2,5-dihydro-5-oxofuran-2-acetate; cis-2-Chloro-4-carboxymethylenebut-2-en-1,4-olide; trans-2-Chloro-4-carboxymethylenebut-2-en-1,4-olide; 3-Chlorocatechol; 6-Chlorobenzene-1,2,4-triol; 2-Chloromaleylacetate; 1,2,4-Trichlorobenzene; gamma-Pentachlorocyclohexene; 1,3,4,6-Tetrachloro-1,4-cyclohexadiene; 2,4,5-Trichloro-2,5-cyclohexadiene-1-ol; 2,5-Dichloro-2,5-cyclohexadiene-1,4-diol; 2,5-Dichlorohydroquinone; Chlorohydroquinone; 2,5-Dichlorophenol; cis,cis-4-Hydroxymuconic semialdehyde; Chloroacetic acid; beta-1,2,3,4,5,6-Hexachlorocyclohexane; delta-3,4,5,6-Tetrachlorocyclohexene; Chlorobenzene; Lindane; 4-Chlorophenoxyacetate; 5-Chloro-2-hydroxymuconic semialdehyde; Protoanemonin; cis-Acetylacrylate; 1,4-Dichlorobenzene; 3,6-Dichloro-cis-1,2-dihydroxycyclohexa-3,5-diene; 3,6-Dichlorocatechol; 2,5-Dichloro-cis,cis-muconate; 2,6-Dichlorophenol; 2,6-Dichlorohydroquinone; 2,4,6-Trichlorophenol; 2,3,6-Trichlorohydroquinone; 2,4,5-Trichlorophenoxyacetic acid; 2,4,5-Trichlorophenol; 5-Chloro-1,2,4-trihydroxybenzene; 2-Hydroxy-1,4-benzoquinone; 5,6-Dichloro-1,3-cyclohexadiene; 3,4,6-Trichlorocatechol; 3,4,6-Trichloro-cis-1,2-dihydroxycyclohexa-3,5-diene; 2,3,5-Trichloro-cis,cis-muconate; 2,5-Dichloro-carboxymethylenebut-2-en-4-olide; 2,5-Dichloro-4-oxohex-2-enedioate; 2-Chloro-3-oxoadipate; 3-Chloro-cis-1,2-dihydroxycyclohexa-3,5-diene; trans-4-Carboxymethylenebut-2-en-4-olide; 2,4-Dichloroaniline; 4-Chloroaniline; beta-2,3,4,5,6-Pentachlorocyclohexanol; beta-2,3,5,6-Tetrachloro-1,4-cyclohexanediol; 3-Chloro-2-hydroxymuconic semialdehyde; 1,2,3,4-Tetrachlorobenzene; cis-Chlorobenzene dihydrodiol; Tetrachlorocatechol; Tetrachloro-cis,cis-muconate; 2,3,5-Trichlorodienelactone; 2,3,5-Trichloromaleylacetate; 2,4-Dichloro-3-oxoadipate; Chloranil; 2,6-Dichloro-p-benzoquinone; 2,5-Dichloro-p-benzoquinone; 5-Chloro-2-hydroxy-p-benzoquinone

## Related pathways
- Citrate cycle (TCA cycle); Benzoate degradation; Glyoxylate and dicarboxylate metabolism
